Carotenoid biosynthesis - Amycolatopsis nalaikhensis
KEGG pathway anw00906
Organism: Amycolatopsis nalaikhensis (Prokaryotes > Bacteria > Actinomycetota > Amycolatopsis)
Projected from a reference pathway through KEGG orthologs, so not all of it need apply to this organism.
Only part of this genome's gene assignments is listed here.
Class: Metabolism > Metabolism of terpenoids and polyketides

Reactions:
* 15-cis-Phytoene => all-trans-Phytofluene. 15-cis-Phytoene + Acceptor <=> all-trans-Phytofluene + Reduced acceptor (R09692, EC 1.3.99.28, 1.3.99.29, 1.3.99.31). Catalysed by phytoene desaturase: crtI (QP939_37025), crtI (QP939_50850).
* all-trans-Phytofluene => all-trans-zeta-Carotene. all-trans-Phytofluene + Acceptor <=> all-trans-zeta-Carotene + Reduced acceptor (R04787, EC 1.3.99.28, 1.3.99.29, 1.3.99.31). Catalysed by phytoene desaturase: crtI.
* all-trans-zeta-Carotene => all-trans-Neurosporene. all-trans-zeta-Carotene + Reduced acceptor + Oxygen <=> all-trans-Neurosporene + 2 H2O + Acceptor (R04798, EC 1.3.99.26, 1.3.99.28, 1.3.99.31). Catalysed by phytoene desaturase: crtI.
* all-trans-Neurosporene => Lycopene. all-trans-Neurosporene + Reduced acceptor + Oxygen <=> Lycopene + Acceptor + 2 H2O (R04800, EC 1.3.99.26, 1.3.99.31). Catalysed by phytoene desaturase: crtI.
